Organism: Sediminispirochaeta smaragdinae DSM 11293, genome GCF_000143985.1 (Spirochaetota); 4 of 12 orthologous groups of one pathway present.

- MenH, 2-succinyl-6-hydroxy-2,4-cyclohexadiene-1-carboxylate synthase (COG0596; EC 4.2.99.20): SPIRS_RS03350 (WP_013253265.1, 248 aa), SPIRS_RS16310 (WP_013255787.1, 266 aa), SPIRS_RS20900 (WP_013256688.1, 262 aa)
- FadM, 1,4-dihydroxy-2-naphthoyl-CoA hydrolase (COG0824; EC 3.1.2.28): SPIRS_RS11835 (WP_013254923.1, 136 aa)
- Add, 6-amino-6-deoxyfutalosine deaminase (COG1816; EC 3.5.4.40): SPIRS_RS01515 (WP_245537665.1, 383 aa), SPIRS_RS21645 (WP_013256832.1, 356 aa)
- MtnN, Futalosine hydrolase (COG0775; EC 3.2.2.26): SPIRS_RS11525 (WP_013254864.1, 238 aa)
Not found in this genome: MenF (COG1169), MenD (COG1165), MenC (COG1441), MenE/FadK (COG0318), MenB (COG0447), MenA (COG1575), MqnA (COG1427), MqnD (COG2107)

Pathway or system: Menaquinone biosynthesis.
